Vitamins and Cofactor Biosynthesis in Formosa haliotis LMG 28520
Subsystem of EMBL GEMs Formosa haliotis LMG 28520, a genome-scale metabolic model of Formosa haliotis LMG 28520. It holds 3 reactions and 3 genes.
The model file names no subsystems; reactions are grouped by the subsystem or pathway that their identifiers have in BiGG, VMH, KEGG or MetaCyc, so a group may be only a fragment of its pathway.

reaction | equation | compartment | EC | gene rule | PMID
ACPS: Acyl Carrier Protein Synthase | CoA + H2O => 2 H+ + Pantetheine 4'-phosphate + Adenosine 3',5'-bisphosphate | cytosol | 3.6.1.- | WP_066219293.1 | -
CPPPGOAN2: Oxygen Independent coproporphyrinogen-III oxidase | 2 S-Adenosyl-L-methionine + Coproporphyrinogen III + 2 NADPH + 2 Ferredoxin (oxidized form 4:2) => 2 CO2 + 2 5'-Deoxyadenosine + 2 H+ + 2 L-Methionine + 2 NADP+ + Protoporphyrinogen IX + 2 Ferredoxin (reduced form 4:2) | cytosol | - | WP_066221860.1 | -
PPNCL: Phosphopantothenate-cysteine ligase | D-4'-Phosphopantothenate + CTP + L-Cysteine => N-((R)-4-Phosphopantothenoyl)-L-cysteine + CDP + H+ + Phosphate | cytosol | 6.3.2.5 | WP_066225350.1 | -